7,8-dihydroneopterin triphosphate biosynthesis in Paracidovorax avenae ATCC 19860

Class: Cofactor biosynthesis. Proteins placed by automatic annotation (unreviewed entries).

Sub-pathway: 7,8-dihydroneopterin triphosphate from GTP
Step 1 of 1: GTP cyclohydrolase I (EC 3.5.4.16). Genes: Acav_3548 (F0QCG4)
  GTP + H2O = 7,8-dihydroneopterin 3'-triphosphate + formate + H(+) [RHEA:17473]
